Organism: Candidatus Kurthia intestinigallinarum. Proteins placed by automatic annotation (unreviewed entries).

Sub-pathway: AMP from ADP
Step 1 of 1: adenylate kinase (EC 2.7.4.3). Genes: adk (QI30_17835, A0A433RPG3)
  AMP + ATP = 2 ADP [RHEA:12973]

Sub-pathway: AMP from adenine
Step 1 of 1: adenine phosphoribosyltransferase (EC 2.4.2.7). Genes: apt (QI30_13210, A0A433RRV1)
  AMP + diphosphate = 5-phospho-alpha-D-ribose 1-diphosphate + adenine [RHEA:16609]

Pathway: AMP biosynthesis via salvage pathway (purine metabolism) in Candidatus Kurthia intestinigallinarum.
